beta-Alanine metabolism - Stakelama saccharophila
KEGG pathway ssaa00410
Organism: Stakelama saccharophila (Prokaryotes > Bacteria > Alphaproteobacteria > Stakelama)
Derived from the reference map by orthology, which does not show that the pathway is active here.
Only part of this genome's gene assignments is listed here.
Class: Metabolism > Metabolism of other amino acids

Reactions
beta-Alanine => Pantothenate. ATP + (R)-Pantoate + beta-Alanine <=> AMP + Diphosphate + Pantothenate (R02473, EC 6.3.2.1). Catalysed by pantoate--beta-alanine ligase: panC (RPR59_05655).
